Propanoate degradation in Pontiella sulfatireligans

Class: Organic acid metabolism. Proteins placed by automatic annotation (unreviewed entries).

Member: aconitate hydratase (EC 4.2.1.3); 2-methylisocitrate dehydratase (EC 4.2.1.99). Genes: acnB (SCARR_04103, A0A6C2UP19)
  citrate = D-threo-isocitrate [RHEA:10336]
  (2S,3R)-3-hydroxybutane-1,2,3-tricarboxylate = 2-methyl-cis-aconitate + H2O [RHEA:17941]
